EMBL GEMs Lactobacillus harbinensis DSM 16991: Glycine, serine, alanine, and threonine metabolism
Organism: Lactobacillus harbinensis DSM 16991
3 reactions and 2 genes.
The model file names no subsystems; reactions are grouped by the subsystem or pathway that their identifiers have in BiGG, VMH, KEGG or MetaCyc, so a group may be only a fragment of its pathway.

1. HSDx, EC 1.1.1.3
   L-Homoserine + NAD+ <-> L-Aspartate 4-semialdehyde + H+ + NADH  (cytosol)
   Genes: WP_051225501.1

2. L-allo-Threonine Aldolase (THRA2i), EC 4.1.2.5
   L-Allo-threonine -> Acetaldehyde + Glycine  (cytosol)
   Genes: glyA [WP_027827269_1]

3. Threonine aldolase (THRAi), EC 4.1.2.5
   L-Threonine -> Acetaldehyde + Glycine  (cytosol)
   Genes: glyA [WP_027827269_1]

Genes: WP_051225501.1, glyA